One subsystem of 2754694.3 (emmamglass/ProbioticsAndWomensHealth), a genome-scale metabolic model of Chryseobacterium manosquense: 12 reactions and 18 genes.
The model file names no subsystems; reactions are grouped by the subsystem or pathway that their identifiers have in BiGG, VMH, KEGG or MetaCyc, so a group may be only a fragment of its pathway.
The model names genes by KEGG entries, such as fba:FIC_00062. These are probably homologs, not this organism's own genes.

1. Fumarate Hydratase, EC 4.2.1.2
   L-Malate <=> H2O + Fumarate  (cytosol)
   Genes: fba:FIC_00062 or emg:BBD33_04205

2. Complex_II, EC 1.3.5.1
   Succinate + Q <=> Fumarate + QH2  (cytosol)
   Genes: chh:A0O34_14430 or chh:A0O34_14425 or ctak:4412677_01270 or chrz:CO230_02135 or chrz:CO230_02120 or emg:BBD33_16985

3. Succinate Thiokinase, EC 6.2.1.5
   ATP + CoA + Succinate <=> ADP + Phosphate + Succinyl-CoA  (cytosol)
   Genes: chrz:CO230_10520 or ctak:4412677_01056

4. 2-oxoacid dehydrogenase family protein, EC 2.3.1.61
   Succinyl-CoA + Dihydrolipoamide-E <=> S-Succinyldihydrolipoamide-E + CoA  (cytosol)
   Genes: fba:FIC_00781 or fba:FIC_01488

5. 2-oxoglutarate dehydrogenase E1 component, putative / oxoglutarate decarboxylase, putative / alpha-ketoglutaric dehydrogenase, putative, EC 1.2.4.2
   3-Carboxy-1-hydroxypropyl-ThPP + Enzyme N6-(lipoyl)lysine <=> TPP + S-Succinyldihydrolipoamide-E  (cytosol)
   Genes: chrz:CO230_07230

6. 2-Oxoglutarate Dehydrogenase E1 Component, Putative / Oxoglutarate Decarboxylase, Putative / Alpha-Ketoglutaric Dehydrogenase, Putative, EC 1.2.4.2
   2-Oxoglutarate + TPP + H+ => 3-Carboxy-1-hydroxypropyl-ThPP + CO2  (cytosol)
   Genes: chrz:CO230_07230

7. Malate Dehydrogenase (Nad), EC 1.1.1.299, 1.1.1.37
   NAD + L-Malate <=> NADH + Oxaloacetate + H+  (cytosol)
   Genes: chrz:CO230_09340

8. Citrate Synthase, EC 2.3.3.1, 2.3.3.16, 2.3.3.3
   H2O + Acetyl-CoA + Oxaloacetate => CoA + H+ + Citrate  (cytosol)
   Genes: chrz:CO230_02060

9. Aconitate Hydratase, EC 4.2.1.3, 4.2.1.4
   Citrate <=> H2O + cis-Aconitate  (cytosol)
   Genes: hyf:DTO96_101282 or ctak:4412677_01406

10. Aconitate Hydratase, Cytoplasmic, Putative / Citrate Hydro-Lyase/Aconitase, Putative, EC 4.2.1.3
   cis-Aconitate + H2O <=> Isocitrate  (cytosol)
   Genes: hyf:DTO96_101282 or ctak:4412677_01406

11. Isocitrate:Nadp+ Oxidoreductase, EC 1.1.1.42
   Isocitrate + NADP <=> NADPH + H+ + Oxalosuccinate  (cytosol)
   Genes: fba:FIC_00973

12. IDH (ambiguous), EC 1.1.1.42, 4.1.1.-
   Oxalosuccinate + H+ => CO2 + 2-Oxoglutarate  (cytosol)
   Genes: fba:FIC_00973

Genes: fba:FIC_00973, fba:FIC_00781, fba:FIC_01488, fba:FIC_00062, emg:BBD33_04205, chh:A0O34_14430, chh:A0O34_14425, ctak:4412677_01270, chrz:CO230_02135, chrz:CO230_02120, emg:BBD33_16985, chrz:CO230_10520, ctak:4412677_01056, hyf:DTO96_101282, ctak:4412677_01406, chrz:CO230_07230, chrz:CO230_02060, chrz:CO230_09340

Subsystem: Citrate cycle (TCA cycle)